Plasma lipoprotein assembly

Organism: Plasmodium falciparum
Source: Reactome R-PFA-8963898; GO: plasma lipoprotein particle assembly (GO:0034377)

Inferred computationally, by protein orthology, from the curated human pathway; names of forms and residue numbers follow that pathway's proteins.

PMID: 2193819

Part of: Lipoprotein metabolism
Child pathways:
- HDL assembly

Members (sub-pathways included) (5): PF3D7_0319700, PF3D7_0724000, PF3D7_0934800, PF3D7_1445800, PKG